superpathway of glyoxylate cycle and fatty acid degradation

Organism: Zea mays Ky21
Source: MaizeGDB_E2P2_Ky21 E2P2 pathway table (computationally predicted pathway/genome database)

Reaction steps:
1. fumarate + H2O <=> (S)-malate (EC 4.2.1.2; FUMHYDR-RXN)
   enzyme: fumarate hydratase, encoded by Zm00031ab016800, Zm00031ab172080, Zm00031ab321500
   follows step 13
[fatty acid β-oxidation II (peroxisome)]
2. a 2,3,4-saturated fatty acid + coenzyme A + ATP => a 2,3,4-saturated fatty acyl CoA + diphosphate + AMP (EC 6.2.1; ACYLCOASYN-RXN)
   no enzyme is linked to this step in the database
3. a 2,3,4-saturated fatty acyl CoA + dioxygen => a (2E)-2-enoyl-CoA + hydrogen peroxide (EC 1.3.3.6; RXN-11026)
   enzyme: acyl-CoA oxidase, encoded by Zm00031ab017590, Zm00031ab086280, Zm00031ab127690, Zm00031ab153270, Zm00031ab173510, Zm00031ab176310, Zm00031ab208020, Zm00031ab270640, Zm00031ab279980, Zm00031ab292980, Zm00031ab390620, Zm00031ab394340, Zm00031ab440050
4. a (2E)-2-enoyl-CoA + H2O <=> a 2,3,4-saturated (3S)-3-hydroxyacyl-CoA (EC 4.2.1.17; ENOYL-COA-HYDRAT-RXN)
   enzyme: enoyl-CoA hydratase, encoded by Zm00031ab023660, Zm00031ab120150, Zm00031ab120190, Zm00031ab120260, Zm00031ab211610, Zm00031ab247190, Zm00031ab247240, Zm00031ab247250, Zm00031ab259830, Zm00031ab259840, Zm00031ab296850, Zm00031ab331530, Zm00031ab354270
5. a 2,3,4-saturated (3S)-3-hydroxyacyl-CoA + NAD+ <=> a 2,3,4-saturated 3-oxoacyl-CoA + NADH + H+ (EC 1.1.1.35; OHACYL-COA-DEHYDROG-RXN)
   enzyme: 3-hydroxyacyl-CoA dehydrogenase, encoded by Zm00031ab211610, Zm00031ab247190, Zm00031ab247240, Zm00031ab247250, Zm00031ab296850, Zm00031ab354270, Zm00031ab384160
6. a 2,3,4-saturated 3-oxoacyl-CoA + coenzyme A => a 2,3,4-saturated fatty acyl CoA + acetyl-CoA (EC 2.3.1.16; KETOACYLCOATHIOL-RXN)
   enzyme: acetyl-CoA C-acyltransferase, encoded by Zm00031ab181980, Zm00031ab231470, Zm00031ab240390, Zm00031ab247330, Zm00031ab269830, Zm00031ab455420
[glyoxylate cycle]
7. acetyl-CoA + H2O + oxaloacetate => citrate + coenzyme A + H+ (EC 2.3.3.3, 2.3.3.16, 2.3.3.1; CITSYN-RXN)
   enzyme: citrate (Re)-synthase, encoded by Zm00031ab214460, Zm00031ab214470, Zm00031ab246220, Zm00031ab249380
   follows step 12
8. citrate <=> cis-aconitate + H2O (EC 4.2.1.3; ACONITATEDEHYDR-RXN)
   no enzyme is linked to this step in the database
9. cis-aconitate + H2O <=> D-threo-isocitrate (EC 4.2.1.3; ACONITATEHYDR-RXN)
   no enzyme is linked to this step in the database
10. D-threo-isocitrate => glyoxylate + succinate (EC 4.1.3.1; ISOCIT-CLEAV-RXN)
   enzyme: isocitrate lyase, encoded by Zm00031ab336450
11. acetyl-CoA + H2O + glyoxylate => H+ + (S)-malate + coenzyme A (EC 2.3.3.9; MALSYN-RXN)
   enzyme: malate synthase, encoded by Zm00031ab082120
12. (S)-malate + NAD+ <=> oxaloacetate + NADH + H+ (EC 1.1.1.37; MALATE-DEH-RXN)
   enzyme: (S)-malate dehydrogenase (NAD(+), oxaloacetate-forming), encoded by Zm00031ab043060, Zm00031ab047620, Zm00031ab061690, Zm00031ab077350, Zm00031ab139370, Zm00031ab164170, Zm00031ab186270, Zm00031ab230870, Zm00031ab308120, Zm00031ab316610, Zm00031ab341820, Zm00031ab358020, Zm00031ab388350
13. an electron-transfer quinone + succinate [in] <=> an electron-transfer quinol + fumarate [in] (EC 1.3.5.1; RXN-14971; location: inner membrane (sensu Gram-negative Bacteria))
   enzyme: succinate dehydrogenase, encoded by Zm00031ab046540, Zm00031ab049380, Zm00031ab057820, Zm00031ab102700, Zm00031ab121920, Zm00031ab159270, Zm00031ab179940, Zm00031ab213900, Zm00031ab230320, Zm00031ab272370, Zm00031ab302120, Zm00031ab302320, Zm00031ab311290, Zm00031ab315280, Zm00031ab351470, Zm00031ab372410, Zm00031ab383350, Zm00031ab393510, Zm00031ab440010
   follows step 10
14. oxaloacetate + ATP <=> CO2 + phosphoenolpyruvate + ADP (EC 4.1.1.49; PEPCARBOXYKIN-RXN)
   enzyme: phosphoenolpyruvate carboxykinase (ATP), encoded by Zm00031ab011470, Zm00031ab209340, Zm00031ab269160, Zm00031ab414260, Zm00031ab447560
   follows step 12

Genes (79): Zm00031ab016800, Zm00031ab172080, Zm00031ab321500, Zm00031ab017590, Zm00031ab086280, Zm00031ab127690, Zm00031ab153270, Zm00031ab173510, Zm00031ab176310, Zm00031ab208020, Zm00031ab270640, Zm00031ab279980, Zm00031ab292980, Zm00031ab390620, Zm00031ab394340, Zm00031ab440050, Zm00031ab023660, Zm00031ab120150, Zm00031ab120190, Zm00031ab120260, Zm00031ab211610, Zm00031ab247190, Zm00031ab247240, Zm00031ab247250, Zm00031ab259830, Zm00031ab259840, Zm00031ab296850, Zm00031ab331530, Zm00031ab354270, Zm00031ab384160, Zm00031ab181980, Zm00031ab231470, Zm00031ab240390, Zm00031ab247330, Zm00031ab269830, Zm00031ab455420, Zm00031ab214460, Zm00031ab214470, Zm00031ab246220, Zm00031ab249380, Zm00031ab336450, Zm00031ab082120, Zm00031ab043060, Zm00031ab047620, Zm00031ab061690, Zm00031ab077350, Zm00031ab139370, Zm00031ab164170, Zm00031ab186270, Zm00031ab230870, Zm00031ab308120, Zm00031ab316610, Zm00031ab341820, Zm00031ab358020, Zm00031ab388350, Zm00031ab046540, Zm00031ab049380, Zm00031ab057820, Zm00031ab102700, Zm00031ab121920, Zm00031ab159270, Zm00031ab179940, Zm00031ab213900, Zm00031ab230320, Zm00031ab272370, Zm00031ab302120, Zm00031ab302320, Zm00031ab311290, Zm00031ab315280, Zm00031ab351470, Zm00031ab372410, Zm00031ab383350, Zm00031ab393510, Zm00031ab440010, Zm00031ab011470, Zm00031ab209340, Zm00031ab269160, Zm00031ab414260, Zm00031ab447560

Identifier: PWY-561
Pathway class: Generation of Precursor Metabolites and Energy
Sub-pathways: glyoxylate cycle; fatty acid β-oxidation II (peroxisome)
Linked pathways: phosphoenolpyruvate -> gluconeogenesis I
Evidence in the reference record: computational

Summary (from the reference record of this pathway):
General Information: This superpathway links the conversion of fatty acids to carbohydrates. The conversion via glyoxylate cycle has been studied primarily in oil seed plants such as castor bean, peanut, sunflower, oilseed rape and the model plant Arabidopsis thaliana where lipids rather than carbohydrates are the major seed storage reserve. In this process fatty acids are converted to soluble carbohydrates, normally sucrose, which is subsequently translocated from lipid storage cells such as seed endosperm to growing seedlings. In some oilseed plants, such as Arabidopsis, which store lipids mainly in cotyledons of embryo instead of in endosperms, the conversion of lipids to sucrose for translocation is less significant. Some evidence suggests that stored lipids are involved in respiration by filling in the TCA cycle with intermediate products of the glyoxylate cycle [PMID 11173291]. At the onset of seed germination, lipids are broken down to fatty acids in the lipid bodies. The derived fatty acids then enter the glyoxysomes, which are specialized form of peroxisomes only present temporarily during seed germination. Within the glyoxysomes, fatty acids are broken down to Acetyl-CoA through fatty acid β-oxidation II (core pathway). Acetyl-CoA then enters the glyoxylate cycle. The net result of the glyoxylate cycle is the conversion of two molecules of acetyl-CoA to one succinate molecule. Succinate is believed to diffuse out of the glyoxysome and is converted to malate in the mitochondrion by sharing some same reactions of the TCA cycle. In the cytosol, malate is further converted to oxaloacetate and enters the gluconeogenesis pathway to produce glucose and ultimately sucrose.
